NAD(+) biosynthesis in Methylovulum psychrotolerans

Class: Cofactor biosynthesis. Proteins placed by automatic annotation (unreviewed entries).

Sub-pathway: iminoaspartate from L-aspartate (oxidase route)
Step 1 of 1: L-aspartate oxidase (EC 1.4.3.16). Genes: AADEFJLK_03399 (A0A2S5CJK8)
  L-aspartate + O2 = iminosuccinate + H2O2 [RHEA:25876]

Sub-pathway: nicotinate D-ribonucleotide from nicotinate
Step 1 of 1: nicotinate phosphoribosyltransferase (EC 6.3.4.21). Genes: pncB (AADEFJLK_02259, A0A2S5CMN1)
  5-phospho-alpha-D-ribose 1-diphosphate + nicotinate + ATP + H2O = nicotinate beta-D-ribonucleotide + ADP + phosphate + diphosphate [RHEA:36163]

Sub-pathway: quinolinate from iminoaspartate
Step 1 of 1: quinolinate synthase (EC 2.5.1.72). Genes: nadA (AADEFJLK_01411, A0A1Z4C0J7)
  iminosuccinate + dihydroxyacetone phosphate = quinolinate + phosphate + 2 H2O + H(+) [RHEA:25888]

Sub-pathway: nicotinate D-ribonucleotide from quinolinate
Step 1 of 1: nicotinate-nucleotide diphosphorylase (carboxylating) (EC 2.4.2.19). Genes: nadC (AADEFJLK_04281, A0A2S5CGQ0)
  nicotinate beta-D-ribonucleotide + CO2 + diphosphate = quinolinate + 5-phospho-alpha-D-ribose 1-diphosphate + 2 H(+) [RHEA:12733]

Sub-pathway: deamido-NAD(+) from nicotinate D-ribonucleotide
Step 1 of 1: nicotinate-nucleotide adenylyltransferase (EC 2.7.7.18). Genes: nadD (AADEFJLK_00424, A0A1Z4BZ03)
  nicotinate beta-D-ribonucleotide + ATP + H(+) = deamido-NAD(+) + diphosphate [RHEA:22860]

Sub-pathway: NAD(+) from deamido-NAD(+) (L-Gln route)
Step 1 of 1: NAD(+) synthase (glutamine-hydrolyzing) (EC 6.3.5.1). Genes: nadE (AADEFJLK_03358, A0A2S5CJB7)
  deamido-NAD(+) + L-glutamine + ATP + H2O = L-glutamate + AMP + diphosphate + NAD(+) + H(+) [RHEA:24384]
